Organism: Bacteroides oleiciplenus YIT 12058. Proteins placed by automatic annotation (unreviewed entries).

Sub-pathway: FAD from FMN
Step 1 of 1: FAD synthase (EC 2.7.7.2); riboflavin kinase (EC 2.7.1.26). Genes: HMPREF9447_05137 (K9DT91)
  FMN + ATP + H(+) = FAD + diphosphate [RHEA:17237]
  riboflavin + ATP = FMN + ADP + H(+) [RHEA:14357]

Pathway: FAD biosynthesis (cofactor biosynthesis) in Bacteroides oleiciplenus YIT 12058.
